Exchange and demand reactions in Acuticoccus yangtzensis JL1095
Subsystem of EMBL GEMs Acuticoccus yangtzensis JL1095, a genome-scale metabolic model of Acuticoccus yangtzensis JL1095. It holds 154 reactions.

Boundary reactions, extracellular space, both ways: D-Glucose; H2O; H+; Bicarbonate; 2-Phosphoglycolate; L-Leucine; 3-Methylbutanoic acid; 3'-UMP; 4-Aminobenzoate; 4-Hydroxybenzaldehyde; 4-Hydroxybenzoate; L-Alanine; Chloride; L-alanine-D-glutamate-meso-2,6-diaminoheptanedioate-D-alanine; 5-Methylthio-D-ribose; 6-Phospho-D-gluconate; L-Arabinose; Acetaldehyde; Acetate; Choline; Phosphate; Inosine; Ammonium; Agmatine; D-Alanyl-D-alanine; D-Alanine; Glycine; L-Threonine; L-Arginine; Cys-Gly; Maltose; D Arabinose; Fe3+; L-Lysine; L-Aspartate; Arsenite; Arsenate; Potassium; L-Proline; Methanol; Butyrate (n-C4:0); Benzaldehyde; Benzoate; Calcium; Choline sulfate; Citrate; Magnesium; Mn2+; Co2+; Zinc; Succinate; Formate; Oxalate; CO2; Coenzyme A; Cu2+; Cu+; Cyanate; O2; L-Glutamate; Diacetyl; Decanoate (n-C10:0); Dimethyl sulfide; Dimethyl sulfoxide; Deoxyribose; D-Serine; 1-deoxy-D-xylulose; D-Galacturonate; Ethanolamine; Ethanol; H2; Fe2+; Enterochelin; Fe-enterobactin; D-Fructose; Sn-Glycero-3-phosphoethanolamine; Glycerophosphoserine; D-Galactose; D-Galactonate; D Galactarate; D-Galactarate; Reduced glutathione; D-Gluconate; D-Glucuronate; Glycine betaine; Glycerol; Guanine; Hydrogen sulfide; 3-hydroxycinnamic acid; Hexanesulfonate; L-Histidine; 4-Hydroxyphenylacetate; 3-(3-hydroxy-phenyl)propionate; Hypoxanthine; Taurine; Isobutyrate; L-Isoleucine; Myo-Inositol; KDO(2)-lipid IV(A); Lactose; D-Malate; Maltoheptaose; Two linked disacharide pentapeptide murein units (uncrosslinked, middle of chain); Two disacharide linked murein units, pentapeptide crosslinked tetrapeptide (A2pm->D-ala) (middle of chain); Three disacharide linked murein units (pentapeptide crosslinked tetrapeptide (A2pm->D-ala) tetrapeptide corsslinked tetrapeptide (A2pm->D-ala)) (middle of chain); Two disacharide linked murein units, tetrapeptide corsslinked tetrapeptide (A2pm->D-ala) (middle of chain); Three disacharide linked murein units (tetrapeptide crosslinked tetrapeptide (A2pm->D-ala) & tetrapeptide corsslinked tetrapeptide (A2pm->D-ala)) (middle of chain); Two linked disacharide pentapeptide and tetrapeptide murein units (uncrosslinked, middle of chain); Two linked disacharide tetrapeptide murein units (uncrosslinked, middle of chain); Two linked disacharide tetrapeptide and tripeptide murein units (uncrosslinked, middle of chain); Two linked disacharide pentapeptide and tripeptide murein units (uncrosslinked, middle of chain); L-Methionine; Molybdate; Undecaprenyl diphosphate; Methanesulfonate; NMN; Nitrite; Nitrate; Undecaprenyl diphosphate galactose-rhamnose-mannose-abequose-acetyl; Octanoate (n-C8:0); Phenylacetic acid; Phthiocerol dimycocerosate A (Mtb); (R)-Pantothenate; Propionate (n-C3:0); L-Prolinylglycine; Putrescine; Pyridoxine; Pyruvate; Sulfate; L-Valine; Spermidine; Urea; D-Ribose; Salmochelin-S4-Fe-III; Salmochelin-S4; D-Sorbitol; Shikimate; Sulfite; Sulfur; L-tartrate; Toluene; Trehalose; Thiosulfate; Undecaprenyl phosphate; Xanthine; D-Xylose; L-Xylulose.

Boundary reactions, cytosol, leaves the system: 2-Octaprenyl-6-hydroxyphenol; 4-Hydroxy-benzyl alcohol; 5'-deoxyribose; Heme O; Lipoate (protein bound); Molybdate; Siroheme.